Organism: Plasmodium falciparum

Inferred computationally, by protein orthology, from the curated human pathway; names of forms and residue numbers follow that pathway's proteins.

Steps:

Step 1. 14-3-3-zeta binds Raf1
Equation: YWHAZ dimer + Homologues of RAF1 -> 14-3-3-zeta:Raf1
Location: cytosol
Where:
  YWHAZ dimer = complex of 2 14-3-3I(1-245)
  Homologues of RAF1 = any of RAF1 (PF3D7_0623800), RAF1 (PF3D7_1349300), RAF1 (pTKL)
  14-3-3-zeta:Raf1 = complex of YWHAZ dimer, Homologues of RAF1
PMID: 7935795, 7760835

Members (4): 14-3-3I, PF3D7_0623800, PF3D7_1349300, pTKL

Pathway: GP1b-IX-V activation signalling
Reactome R-PFA-430116

Part of: Platelet activation, signaling and aggregation

PMID: 2424116, 11001899, 15507277, 17585075, 17597991